KBase model GCF_000196895.1: Oxidative Phosphorylation
Organism: Halalkalicoccus jeotgali B3
10 reactions and 12 genes.
The model file names no subsystems; reactions are grouped by the subsystem or pathway that their identifiers have in BiGG, VMH, KEGG or MetaCyc, so a group may be only a fragment of its pathway.

- 2 H+ [cytosol] + H2 [cytosol] + Ubiquinone-8 [cytosol] -> 2 H+ [extracellular space] + Ubiquinol-8 [cytosol]. hydrogenase (ubiquinone-8: 2 protons) (EC 1.18.99.1), encoded by HACJB3_RS17835.
- FADH2 + Ubiquinone-8 -> FAD + H+ + Ubiquinol-8 in the cytosol. succinate dehyrdogenase, encoded by (HACJB3_RS08565 and HACJB3_RS08570) or HACJB3_RS08575.
- NADH + H+ + 2-Demethylmenaquinone 8 -> NAD + 2-Demethylmenaquinol 8 in the cytosol. quinone reductase (EC 1.6.5.2, 1.6.5.3), encoded by HACJB3_RS10720 and HACJB3_RS10815.
- L-Lactate + Ubiquinone-8 -> Pyruvate + Ubiquinol-8 in the cytosol. lactate oxidation (EC 1.1.2.3), encoded by mdh.
- 2 H+ [cytosol] + Nitrate [cytosol] + Ubiquinol-8 [cytosol] -> H2O [cytosol] + 2 H+ [extracellular space] + Nitrite [cytosol] + Ubiquinone-8 [cytosol]. Nitrate reductase (Ubiquinol-8) (EC 1.7.99.4), encoded by nasA.
- 2 H+ [cytosol] + Nitrate [cytosol] + Menaquinol 8 [cytosol] <-> H2O [cytosol] + 2 H+ [extracellular space] + Nitrite [cytosol] + Menaquinone 8 [cytosol]. Nitrate reductase (Menaquinol-8), encoded by nasA.
- NADH + H+ + Menaquinone 8 -> NAD + Menaquinol 8 in the cytosol. NADH dehydrogenase (menaquinone-8 & 0 protons) (EC 1.6.5.3), encoded by HACJB3_RS10720 and HACJB3_RS10815.
- 0.5 O2 [cytosol] + 2 H+ [cytosol] + Menaquinol 8 [cytosol] -> H2O [cytosol] + 2 H+ [extracellular space] + Menaquinone 8 [cytosol]. cytochrome oxidase bd (menaquinol-8: 2 protons), encoded by HACJB3_RS17835 or cydB or sdhC.
- Glycerol-3-phosphate + Menaquinone 8 -> Glycerone-phosphate + Menaquinol 8 in the cytosol. glycerol-3-phosphate dehydrogenase (menaquinone-8) (EC 1.1.99.5), encoded by glpA and glpB.
- L-Lactate + Menaquinone 8 -> Pyruvate + Menaquinol 8 in the cytosol. L-Lactate dehydrogenase (menaquinone) (EC 1.1.2.3), encoded by mdh.

Genes: HACJB3_RS17835, HACJB3_RS08565, HACJB3_RS08570, HACJB3_RS08575, HACJB3_RS10720, HACJB3_RS10815, mdh, glpA, glpB, nasA, cydB, sdhC